Gut microbiome atlas model msp_0922: D-Alanine metabolism
Organism: unclassified Ruminococcaceae (metagenomic species pangenome msp_0922)
3 reactions.
The model file names no subsystems; reactions are grouped by the subsystem or pathway that their identifiers have in BiGG, VMH, KEGG or MetaCyc, so a group may be only a fragment of its pathway.

1. L-Alanine racemase (rxn00283), EC 5.1.1.1
   L-Alanine ⇌ D-Alanine  (cytosol)

2. D-AlanineD-Alanine ligase (ADP-forming) (rxn00851), EC 6.3.2.4
   ATP + 2 D-Alanine → ADP + Phosphate + H+ + Ala-Ala  (cytosol)

3. D-Alanine:poly(ribitol phosphate) ligase (AMP-forming) (rxn06227), EC 6.1.1.13
   ATP + D-Alanine + (Ribitol phosphate)n ⇌ PPi + AMP + O-D-Alanyl-poly(ribitol phosphate)  (cytosol)